Peptidoglycan recycling in Phaeovulum veldkampii DSM 11550

Class: Cell wall biogenesis. Proteins placed by automatic annotation (unreviewed entries).

Member: anhydro-N-acetylmuramic acid kinase (EC 2.7.1.170). Genes: anmK (C5F46_00480, A0A2T4JMW6)
  1,6-anhydro-N-acetyl-beta-muramate + ATP + H2O = N-acetyl-D-muramate 6-phosphate + ADP + H(+) [RHEA:24952]
